Pathway: Terpenoid backbone biosynthesis - Bordetella trematum
KEGG pathway btrm00900
Organism: Bordetella trematum (Prokaryotes > Bacteria > Betaproteobacteria > Bordetella)
The steps and any description are KEGG's general ones. This genome's genes are matched to them by orthology.
Only part of this genome's gene assignments is listed here.
Class: Metabolism > Metabolism of terpenoids and polyketides

## C5 isoprenoid biosynthesis, non-mevalonate pathway (module M00096, partly present)
1. D-Glyceraldehyde 3-phosphate + Pyruvate <=> 1-Deoxy-D-xylulose 5-phosphate. Pyruvate + D-Glyceraldehyde 3-phosphate <=> 1-Deoxy-D-xylulose 5-phosphate + CO2 (R05636, EC 2.2.1.7). Catalysed by 1-deoxy-D-xylulose-5-phosphate synthase: dxs (SAMEA390648703736).
2. 1-Deoxy-D-xylulose 5-phosphate => 2-C-Methyl-D-erythritol 4-phosphate. 2-C-Methyl-D-erythritol 4-phosphate + NADP+ <=> 1-Deoxy-D-xylulose 5-phosphate + NADPH + H+ (R05688, EC 1.1.1.267). Catalysed by 1-deoxy-D-xylulose-5-phosphate reductoisomerase: dxr (SAMEA390648703412).
3. 2-C-Methyl-D-erythritol 4-phosphate => 4-(Cytidine 5'-diphospho)-2-C-methyl-D-erythritol. 2-C-Methyl-D-erythritol 4-phosphate + CTP <=> 4-(Cytidine 5'-diphospho)-2-C-methyl-D-erythritol + Diphosphate (R05633, EC 2.7.7.60). Catalysed by 2-C-methyl-D-erythritol 4-phosphate cytidylyltransferase: ispD (SAMEA390648702504).
4. 4-(Cytidine 5'-diphospho)-2-C-methyl-D-erythritol => 2-Phospho-4-(cytidine 5'-diphospho)-2-C-methyl-D-erythritol. 4-(Cytidine 5'-diphospho)-2-C-methyl-D-erythritol + ATP <=> 2-Phospho-4-(cytidine 5'-diphospho)-2-C-methyl-D-erythritol + ADP (R05634, EC 2.7.1.148). Catalysed by 4-diphosphocytidyl-2-C-methyl-D-erythritol kinase: ipk (SAMEA390648701827).
5. 2-Phospho-4-(cytidine 5'-diphospho)-2-C-methyl-D-erythritol => 2-C-Methyl-D-erythritol 2,4-cyclodiphosphate. 2-Phospho-4-(cytidine 5'-diphospho)-2-C-methyl-D-erythritol <=> 2-C-Methyl-D-erythritol 2,4-cyclodiphosphate + CMP (R05637, EC 4.6.1.12). Catalysed by 2-C-methyl-D-erythritol 2,4-cyclodiphosphate synthase: ispF (SAMEA390648702505).
6. 2-C-Methyl-D-erythritol 2,4-cyclodiphosphate => 1-Hydroxy-2-methyl-2-butenyl 4-diphosphate. 2-C-Methyl-D-erythritol 2,4-cyclodiphosphate + 2 Reduced ferredoxin <=> 1-Hydroxy-2-methyl-2-butenyl 4-diphosphate + H2O + 2 Oxidized ferredoxin (R08689, EC 1.17.7.1). Catalysed by (E)-4-hydroxy-3-methylbut-2-enyl-diphosphate synthase: ispG (SAMEA390648704030). Alternatively: 1-Hydroxy-2-methyl-2-butenyl 4-diphosphate + H2O + Oxidized flavodoxin <=> 2-C-Methyl-D-erythritol 2,4-cyclodiphosphate + Reduced flavodoxin (R10859, EC 1.17.7.3). Catalysed by (E)-4-hydroxy-3-methylbut-2-enyl-diphosphate synthase: ispG.
7. 1-Hydroxy-2-methyl-2-butenyl 4-diphosphate => Isopentenyl diphosphate. 1-Hydroxy-2-methyl-2-butenyl 4-diphosphate + 2 Reduced ferredoxin + 2 H+ <=> Isopentenyl diphosphate + 2 Oxidized ferredoxin + H2O (R05884, EC 1.17.7.4). Catalysed by 4-hydroxy-3-methylbut-2-en-1-yl diphosphate reductase: ispH (SAMEA390648704092).
8. Isopentenyl diphosphate <=> Dimethylallyl diphosphate. Reaction R01123.

## C10-C20 isoprenoid biosynthesis, bacteria (module M00364, partly present)
1. Dimethylallyl diphosphate + Isopentenyl diphosphate => Geranyl diphosphate. Dimethylallyl diphosphate + Isopentenyl diphosphate <=> Diphosphate + Geranyl diphosphate (R01658, EC 2.5.1.1). Catalysed by farnesyl diphosphate synthase: ispA (SAMEA390648703737).
2. Geranyl diphosphate + Isopentenyl diphosphate => trans,trans-Farnesyl diphosphate. Geranyl diphosphate + Isopentenyl diphosphate <=> Diphosphate + trans,trans-Farnesyl diphosphate (R02003, EC 2.5.1.10). Catalysed by farnesyl diphosphate synthase: ispA.
3. trans,trans-Farnesyl diphosphate + Isopentenyl diphosphate => Geranylgeranyl diphosphate. Reaction R02061.

## Further reactions
Acetyl-CoA <=> Acetoacetyl-CoA. 2 Acetyl-CoA <=> CoA + Acetoacetyl-CoA (R00238, EC 2.3.1.9). Catalysed by acetyl-CoA C-acetyltransferase: phbA (SAMEA390648700038), thlA (SAMEA390648701151), fadA5_1 (SAMEA390648701706), SAMEA390648701919, bktB_1 (SAMEA390648702870), fadA5_2 (SAMEA390648703268), bktB_2 (SAMEA390648704178).
trans-Anhydromevalonate 5-phosphate => Isopentenyl phosphate. trans-Anhydromevalonate 5-phosphate <=> Isopentenyl phosphate + CO2 (R12895, EC 4.1.1.126). Catalysed by flavin prenyltransferase: ubiX (SAMEA390648701541).
1-Hydroxy-2-methyl-2-butenyl 4-diphosphate => Dimethylallyl diphosphate. Dimethylallyl diphosphate + 2 Oxidized ferredoxin + H2O <=> 1-Hydroxy-2-methyl-2-butenyl 4-diphosphate + 2 Reduced ferredoxin + 2 H+ (R08210, EC 1.17.7.4). Catalysed by 4-hydroxy-3-methylbut-2-en-1-yl diphosphate reductase: ispH.
trans,trans-Farnesyl diphosphate => di-trans,poly-cis-Undecaprenyl diphosphate. trans,trans-Farnesyl diphosphate + 8 Isopentenyl diphosphate <=> di-trans,poly-cis-Undecaprenyl diphosphate + 8 Diphosphate (R06447, EC 2.5.1.31). Catalysed by undecaprenyl diphosphate synthase: rth (SAMEA390648703414).
trans,trans-Farnesyl diphosphate => all-trans-Octaprenyl diphosphate. trans,trans-Farnesyl diphosphate + 5 Isopentenyl diphosphate <=> all-trans-Octaprenyl diphosphate + 5 Diphosphate (R09248, EC 2.5.1.90). Catalysed by octaprenyl-diphosphate synthase: cel (SAMEA390648701498).
S-Farnesyl protein => Protein C-terminal S-farnesyl-L-cysteine. S-Farnesyl protein + H2O <=> Protein C-terminal S-farnesyl-L-cysteine + Peptide (R09845, EC 3.4.24.84). Catalysed by STE24 endopeptidase: htpX_2 (SAMEA390648703823).
